Organism: Rouxiella badensis. Proteins placed by automatic annotation (unreviewed entries).

Sub-pathway: L-tryptophan from chorismate
Step 1 of 5: anthranilate synthase (EC 4.1.3.27). Genes: BS640_12060 (A0A1X0WEI5)
  chorismate + L-glutamine = anthranilate + pyruvate + L-glutamate + H(+) [RHEA:21732]
Step 2 of 5: anthranilate phosphoribosyltransferase (EC 2.4.2.18). Genes: trpD (BS640_12070, A0A1X0WEM3)
  N-(5-phospho-beta-D-ribosyl)anthranilate + diphosphate = 5-phospho-alpha-D-ribose 1-diphosphate + anthranilate [RHEA:11768]
Step 4 of 5: indole-3-glycerol-phosphate synthase (EC 4.1.1.48); phosphoribosylanthranilate isomerase (EC 5.3.1.24). Genes: trpF (BS640_12075, A0A1X0WEH4)
  1-(2-carboxyphenylamino)-1-deoxy-D-ribulose 5-phosphate + H(+) = (1S,2R)-1-C-(indol-3-yl)glycerol 3-phosphate + CO2 + H2O [RHEA:23476]
  N-(5-phospho-beta-D-ribosyl)anthranilate = 1-(2-carboxyphenylamino)-1-deoxy-D-ribulose 5-phosphate [RHEA:21540]
Step 5 of 5: tryptophan synthase (EC 4.2.1.20). Genes: trpA (BS640_12085, A0A1X0WED4), trpB (BS640_12080, A0A1X0WEL7)
  (1S,2R)-1-C-(indol-3-yl)glycerol 3-phosphate + L-serine = D-glyceraldehyde 3-phosphate + L-tryptophan + H2O [RHEA:10532]

Pathway: L-tryptophan biosynthesis (amino-acid biosynthesis) in Rouxiella badensis.
